Organism: Lujinxingia vulgaris. Proteins placed by automatic annotation (unreviewed entries).

Other members. Genes: FRC98_13510 (A0A5C6X300)

Pathway: fatty acid biosynthesis (lipid metabolism) in Lujinxingia vulgaris.
